# Pinene, camphor and geraniol degradation - Pukyongiella litopenaei
KEGG pathway thas00907
Organism: Pukyongiella litopenaei (Prokaryotes > Bacteria > Alphaproteobacteria > Pukyongiella)
The steps and any description are KEGG's general ones. This genome's genes are matched to them by orthology.
Class: Metabolism > Metabolism of terpenoids and polyketides

[Reactions]
Geranoyl-CoA => 3-(4-Methylpent-3-en-1-yl)pent-2-enedioyl-CoA. ATP + Geranoyl-CoA + HCO3- <=> ADP + Orthophosphate + 3-(4-Methylpent-3-en-1-yl)pent-2-enedioyl-CoA (R03494, EC 6.4.1.5). Catalysed by geranyl-CoA carboxylase alpha subunit: C6Y53_03710; geranyl-CoA carboxylase beta subunit: C6Y53_03715.
3-Hydroxy-3-(4-methylpent-3-en-1-yl)glutaryl-CoA => 7-Methyl-3-oxo-6-octenoyl-CoA. 3-Hydroxy-3-(4-methylpent-3-en-1-yl)glutaryl-CoA <=> 7-Methyl-3-oxo-6-octenoyl-CoA + Acetate (R08090, EC 4.1.3.4). Catalysed by hydroxymethylglutaryl-CoA lyase: C6Y53_05505.
7-Methyl-3-oxo-6-octenoyl-CoA => 5-Methylhex-4-enoyl-CoA. 7-Methyl-3-oxo-6-octenoyl-CoA + CoA <=> 5-Methylhex-4-enoyl-CoA + Acetyl-CoA (R08091, EC 2.3.1.16). Catalysed by acetyl-CoA acyltransferase: C6Y53_18430.
(2E)-5-Methylhexa-2,4-dienoyl-CoA => 3-Hydroxy-5-methylhex-4-enoyl-CoA. (2E)-5-Methylhexa-2,4-dienoyl-CoA + H2O <=> 3-Hydroxy-5-methylhex-4-enoyl-CoA (R08093, EC 4.2.1.17). Catalysed by 3-hydroxyacyl-CoA dehydrogenase / enoyl-CoA hydratase / 3-hydroxybutyryl-CoA epimerase: C6Y53_09885, C6Y53_17575.
3-Hydroxy-5-methylhex-4-enoyl-CoA => 5-Methyl-3-oxo-4-hexenoyl-CoA. 3-Hydroxy-5-methylhex-4-enoyl-CoA + NAD+ <=> 5-Methyl-3-oxo-4-hexenoyl-CoA + NADH + H+ (R08094, EC 1.1.1.35). Catalysed by 3-hydroxyacyl-CoA dehydrogenase / enoyl-CoA hydratase / 3-hydroxybutyryl-CoA epimerase: C6Y53_09885, C6Y53_17575.
5-Methyl-3-oxo-4-hexenoyl-CoA => 3-Methylcrotonyl-CoA. 5-Methyl-3-oxo-4-hexenoyl-CoA + CoA <=> 3-Methylcrotonyl-CoA + Acetyl-CoA (R08095, EC 2.3.1.16). Catalysed by acetyl-CoA acyltransferase: C6Y53_18430.
cis-2-Methyl-5-isopropylhexa-2,5-dienoyl-CoA => 3-Hydroxy-2,6-dimethyl-5-methylene-heptanoyl-CoA. cis-2-Methyl-5-isopropylhexa-2,5-dienoyl-CoA + H2O <=> 3-Hydroxy-2,6-dimethyl-5-methylene-heptanoyl-CoA (R06411, EC 4.2.1.17). Catalysed by 3-hydroxyacyl-CoA dehydrogenase / enoyl-CoA hydratase / 3-hydroxybutyryl-CoA epimerase: C6Y53_09885, C6Y53_17575.
trans-2-Methyl-5-isopropylhexa-2,5-dienoyl-CoA => 3-Hydroxy-2,6-dimethyl-5-methylene-heptanoyl-CoA. trans-2-Methyl-5-isopropylhexa-2,5-dienoyl-CoA + H2O <=> 3-Hydroxy-2,6-dimethyl-5-methylene-heptanoyl-CoA (R06412, EC 4.2.1.17). Catalysed by 3-hydroxyacyl-CoA dehydrogenase / enoyl-CoA hydratase / 3-hydroxybutyryl-CoA epimerase: C6Y53_09885, C6Y53_17575.
